Organism: Sequoiadendron giganteum
Source: MapMan bin assignment (PLAZA 5.0)

Genes assigned to this bin (1):
- SEGI_12600

MapMan bin: Secondary metabolism > terpenoids > terpene biosynthesis > isopentenyl phosphate kinase
Identifier: 9.1.4.1
Parent bin: Secondary metabolism > terpenoids > terpene biosynthesis
